CDP-diacylglycerol biosynthesis in Paraburkholderia lycopersici

Class: Phospholipid metabolism. Proteins placed by automatic annotation (unreviewed entries).

Sub-pathway: CDP-diacylglycerol from sn-glycerol 3-phosphate
Step 3 of 3: phosphatidate cytidylyltransferase (EC 2.7.7.41). Genes: SAMN05421548_10390 (A0A1G6HRM9)
  a 1,2-diacyl-sn-glycero-3-phosphate + CTP + H(+) = a CDP-1,2-diacyl-sn-glycerol + diphosphate [RHEA:16229]
